Pathway: Benzoate degradation - Microbulbifer sp. THAF38
KEGG pathway mict00362
Organism: Microbulbifer sp. THAF38 (Prokaryotes > Bacteria > other Gammaproteobacteria > Microbulbifer)
Genes are placed on KEGG's reference pathway by orthology. The organism may not use every step.
Class: Metabolism > Xenobiotics biodegradation and metabolism

Reactions:
* Cyclohexane-1-carboxylate => trans-4-Hydroxycyclohexanecarboxylate. Cyclohexane-1-carboxylate + 2 Reduced ferredoxin + Oxygen + 2 H+ <=> trans-4-Hydroxycyclohexanecarboxylate + 2 Oxidized ferredoxin + H2O (R13327, EC 1.14.15.40). Catalysed by ferredoxin, 2Fe-2S: fdx (FIU95_04660).
* 4-Hydroxy-2-oxopentanoate => Acetaldehyde + Pyruvate. Acetaldehyde + Pyruvate <=> 4-Hydroxy-2-oxopentanoate (R00750, EC 4.1.3.39). Catalysed by 4-hydroxy 2-oxovalerate aldolase: FIU95_04285.
* 3-Oxoadipyl-CoA => Succinyl-CoA + Acetyl-CoA. Succinyl-CoA + Acetyl-CoA <=> CoA + 3-Oxoadipyl-CoA (R00829, EC 2.3.1.16). Catalysed by acetyl-CoA acyltransferase: fadA2 (FIU95_13045).
* 3-Carboxy-cis,cis-muconate => 2-Carboxy-2,5-dihydro-5-oxofuran-2-acetate. 2-Carboxy-2,5-dihydro-5-oxofuran-2-acetate <=> 3-Carboxy-cis,cis-muconate (R03307, EC 5.5.1.2). Catalysed by 3-carboxy-cis,cis-muconate cycloisomerase: pcaB (FIU95_06825).
* 4-Hydroxybenzoyl-CoA => 4-Hydroxybenzoate. 4-Hydroxybenzoyl-CoA + H2O <=> 4-Hydroxybenzoate + CoA (R01301, EC 3.1.2.23). Catalysed by 4-hydroxybenzoyl-CoA thioesterase: ybgC (FIU95_03620), FIU95_09570.
* Pimeloyl-CoA => 6-Carboxyhex-2-enoyl-CoA. Pimeloyl-CoA + NAD+ <=> 6-Carboxyhex-2-enoyl-CoA + NADH + H+ (R05311, EC 1.3.1.62). Catalysed by pimeloyl-CoA dehydrogenase large subunit: acdA5 (FIU95_12440); pimeloyl-CoA dehydrogenase small subunit: acdA4 (FIU95_12435).
* 3-Hydroxypimeloyl-CoA => 3-Oxopimeloyl-CoA. 3-Hydroxypimeloyl-CoA + NAD+ <=> 3-Oxopimeloyl-CoA + NADH + H+ (R05305, EC 1.1.1.35). Catalysed by 3-hydroxyacyl-CoA dehydrogenase / enoyl-CoA hydratase / 3-hydroxybutyryl-CoA epimerase: fadJ (FIU95_19265); 3-hydroxyacyl-CoA dehydrogenase / enoyl-CoA hydratase / 3-hydroxybutyryl-CoA epimerase / enoyl-CoA isomerase: fadB2 (FIU95_13050); 3-hydroxyacyl-CoA dehydrogenase: fadB1 (FIU95_12455).
* 3-Oxopimeloyl-CoA => Glutaryl-CoA. 3-Oxopimeloyl-CoA + CoA <=> Glutaryl-CoA + Acetyl-CoA (R05586, EC 2.3.1.16). Catalysed by acetyl-CoA acyltransferase: fadA2.
* Glutaryl-CoA => Crotonoyl-CoA. Glutaryl-CoA + Electron-transferring flavoprotein <=> Crotonoyl-CoA + Reduced electron-transferring flavoprotein + CO2 (R02488, EC 1.3.8.6). Catalysed by glutaryl-CoA dehydrogenase: acdA1 (FIU95_10945).
* Crotonoyl-CoA => (S)-3-Hydroxybutanoyl-CoA. (S)-3-Hydroxybutanoyl-CoA <=> Crotonoyl-CoA + H2O (R03026, EC 4.2.1.17). Catalysed by 3-hydroxyacyl-CoA dehydrogenase / enoyl-CoA hydratase / 3-hydroxybutyryl-CoA epimerase: fadJ; 3-hydroxyacyl-CoA dehydrogenase / enoyl-CoA hydratase / 3-hydroxybutyryl-CoA epimerase / enoyl-CoA isomerase: fadB2.
* Acetoacetyl-CoA => Acetyl-CoA. 2 Acetyl-CoA <=> CoA + Acetoacetyl-CoA (R00238, EC 2.3.1.16, 2.3.1.9). Catalysed by acetyl-CoA C-acetyltransferase: fadA1 (FIU95_09600), thlA (FIU95_15640), fadA3 (FIU95_19260); acetyl-CoA acyltransferase: fadA2.
* Glutaconyl-1-CoA => Crotonoyl-CoA. Glutaconyl-1-CoA <=> Crotonoyl-CoA + CO2 (R03028, EC 1.3.8.6, 7.2.4.5). Catalysed by carboxybiotin decarboxylase: oadB (FIU95_14075).
